Pentose and glucuronate interconversions in Mycobacterium attenuatum
Subsystem of 2341084.3 (emmamglass/ProbioticsAndWomensHealth), a genome-scale metabolic model of Mycobacterium attenuatum. It holds 9 reactions and 21 genes.
The model file names no subsystems; reactions are grouped by the subsystem or pathway that their identifiers have in BiGG, VMH, KEGG or MetaCyc, so a group may be only a fragment of its pathway.
Gene identifiers with a prefix, such as hala:Hrd1104_04990, appear to be sequence matches in KEGG and can belong to other species.

1. D-xylose:NADP+ 1-oxidoreductase, EC 1.1.1.179
   beta-D-Xylose + NADP <-> D-Xylonolactone + NADPH + H+  (cytosol)
   Genes: hala:Hrd1104_04990 or hdl:HALDL1_11940

2. D-xylose:NAD+ 1-oxidoreductase, EC 1.1.1.121
   NAD + beta-D-Xylose <-> NADH + H+ + D-Xylonolactone  (cytosol)
   Genes: hala:Hrd1104_04990 or hdl:HALDL1_11940

3. 2-Dehydro-3-deoxy-D-gluconate:NAD+ 5-oxidoreductase, EC 1.1.1.125, 1.1.1.127
   2-keto-3-deoxygluconate + NAD <-> 2,5-Diketo-3-deoxy-D-gluconate + NADH + H+  (cytosol)
   Genes: noy:EXE57_04805 or now:GBF35_26585 or mkn:MKAN_26895 or mtc:MT1753.1 or ndp:E2C04_03265

4. 2,3-cis-polyol(DPN) dehydrogenase (C3-5), EC 1.1.1.9
   Xylitol + NAD <-> NADH + H+ + D-Lyxulose  (cytosol)
   Genes: bmet:BMMGA3_13950

5. Xylulokinase, EC 2.7.1.17
   D-Lyxulose + ATP <-> D-Xylulose5-phosphate + ADP + H+  (cytosol)
   Genes: mkn:MKAN_19815

6. 2,5-dioxopentanoate:NADP+ 5-oxidoreductase, EC 1.2.1.26, 1.2.1.3
   2,5-Dioxopentanoate + H2O + NADP <-> NADPH + 2-Oxoglutarate + 2 H+  (cytosol)
   Genes: mkn:MKAN_11260 or mkn:MKAN_07650 or mkn:MKAN_09825 or mkn:MKAN_07165 or mkn:MKAN_16665 or mkn:MKAN_05790 or mkn:MKAN_16070 or mkn:MKAN_20970

7. GALU, EC 2.7.7.9
   UTP + Glucose-1-phosphate <-> PPi + UDP-glucose  (cytosol)
   Genes: mkn:MKAN_08825 or dao:Desac_2149

8. 2-Dehydro-3-Deoxy-D-Pentonate Glycolaldehyde-Lyase (Pyruvate-Forming), EC 4.1.2.28
   2-Dehydro-3-deoxy-D-xylonate <-> Glycolaldehyde + Pyruvate  (cytosol)
   Genes: skl:C7J89_02195

9. Ribulose Phosphate 3 Epimerase, EC 5.-.-.-, 5.1.3.1, 5.1.3.22
   L-ribulose-5-phosphate <-> L-Xylulose 5-phosphate  (cytosol)
   Genes: mmi:MMAR_2510